Glycolysis in Tolumonas auensis DSM 9187

Class: Carbohydrate degradation. Proteins placed by automatic annotation (unreviewed entries).

Sub-pathway: D-glyceraldehyde 3-phosphate and glycerone phosphate from D-glucose
Step 4 of 4: fructose-bisphosphate aldolase (EC 4.1.2.13). Genes: Tola_1258 (C4LE54)
  beta-D-fructose 1,6-bisphosphate = D-glyceraldehyde 3-phosphate + dihydroxyacetone phosphate [RHEA:14729]

Sub-pathway: D-glyceraldehyde 3-phosphate from glycerone phosphate
Step 1 of 1: triose-phosphate isomerase (EC 5.3.1.1). Genes: Tola_3162 (C4LDY9), tpiA (Tola_1458, C4LEQ6)
  D-glyceraldehyde 3-phosphate = dihydroxyacetone phosphate [RHEA:18585]

Sub-pathway: pyruvate from D-glyceraldehyde 3-phosphate
Step 3 of 5: phosphoglycerate mutase (2,3-diphosphoglycerate-dependent) (EC 5.4.2.11); phosphoglycerate mutase (2,3-diphosphoglycerate-independent) (EC 5.4.2.12). Genes: gpmI (Tola_0506, C4LA06)
  (2R)-2-phosphoglycerate = (2R)-3-phosphoglycerate [RHEA:15901]
Step 5 of 5: pyruvate kinase (EC 2.7.1.40). Genes: Tola_0603 (C4LAM8), Tola_1019 (C4LCT2)
  pyruvate + ATP = phosphoenolpyruvate + ADP + H(+) [RHEA:18157]

Not placed at a step:
Other members. Genes: Tola_1286 (C4LE82)
